Organism: Marchantia polymorpha
Source: MapMan bin assignment (PLAZA 5.0)

Genes assigned to this bin (2):
- Mapoly0029s0095
- Mapoly0096s0013

MapMan bin: Protein modification > phosphorylation > protein serine/threonine phosphatase superfamily > PPM/PP2C Mn/Mg-dependent phosphatase families > clade C phosphatase
Identifier: 18.4.25.2.3
Parent bin: Protein modification > phosphorylation > protein serine/threonine phosphatase superfamily > PPM/PP2C Mn/Mg-dependent phosphatase families
